Photosynthesis > photophosphorylation > photosystem II > assembly > assembly factor (LPA3)
Glycine max, MapMan bin assignment (MapMan store resource 533)

Identifier: 1.1.1.3.3
Parent bin: Photosynthesis > photophosphorylation > photosystem II > assembly

Genes assigned to this bin (2):
- LOC100803725 (uncharacterized LOC100803725)
- glyma.07g022600
